Protein neddylation in Araneus ventricosus

Class: Protein modification. Proteins placed by automatic annotation (unreviewed entries).

Other members. Genes: Nae1 (AVEN_187516_1, A0A4Y2BTI0), UBA3 (AVEN_220641_1, A0A4Y2LL83), uba3_0 (AVEN_220640_1, A0A4Y2LNG0)
